Quorum sensing - Bifidobacterium pseudolongum
KEGG pathway bpsp02024
Organism: Bifidobacterium pseudolongum (Prokaryotes > Bacteria > Actinomycetota > Bifidobacterium)
The steps and any description are KEGG's general ones. This genome's genes are matched to them by orthology.
Class: Cellular Processes > Cellular community - prokaryotes

Quorum sensing (QS) is a regulatory system that allows bacteria to share information about cell density and adjust gene expression accordingly. All QS bacteria produce and release chemical signal molecules called autoinducers (AIs) that increase in concentration as a function of cell density. The most commonly studied AIs belong to one of the following three categories: acylated homoserine lactones, also referred to as AI-1, used by Gram-negative bacteria; peptide signals, used by Gram-positive bacteria; and AI-2, used by both Gram-negative and Gram-positive bacteria. QS can be divided into at least 4 steps: production of AIs by the bacterial cell; release of AIs, either actively or passively, into the surrounding environment; recognition of AIs by specific receptors; and leading to changes in gene regulation once they exceed a threshold concentration. The processes controlled by QS include virulence, competence, conjugation, antibiotic production, motility, sporulation, and biofilm formation.

Interactions and regulation (reference wiring, genes placed by orthology):
* AH67_03215 [luxS] is linked to R-THMF (relation type not given).

Genes:
* AH67_03215: S-ribosylhomocysteinase [K07173; EC 4.4.1.21]
* AH67_04260: anthranilate synthase [K01657; EC 4.1.3.27]
* AH67_07470: multidrug MFS transporter [K12990; EC 2.4.1.-]
* AH67_07605: hypothetical protein [K12990; EC 2.4.1.-]
* AH67_01820: phospho-2-dehydro-3-deoxyheptonate aldolase [K01626; EC 2.5.1.54]
* AH67_01830: phospho-2-dehydro-3-deoxyheptonate aldolase [K01626; EC 2.5.1.54]
* AH67_07180: amino acid transporter [K20265]
* AH67_02660: ABC transporter substrate-binding protein [K02055]
* AH67_02670: ABC transporter permease [K02053]
* AH67_02665: ABC transporter permease [K02054]
* AH67_02675: spermidine/putrescine ABC transporter ATP-binding protein [K02052]
* AH67_02445: ABC transporter substrate-binding protein [K01999]
* AH67_02450: ABC transporter permease [K01997, K01998]
* AH67_02455: ATPase [K01995, K01996]
* AH67_07250: ATPase AAA [K20276]
* AH67_04865: AMP-binding protein [K01897; EC 6.2.1.3]
* AH67_07550: AMP-binding protein [K01897; EC 6.2.1.3]
* AH67_03725: AMP-binding protein [K01897; EC 6.2.1.3]
* AH67_04190: AMP-binding protein [K01897; EC 6.2.1.3]
* AH67_07360: Crp/Fnr family transcriptional regulator [K10914]
* AH67_06260: ABC transporter substrate-binding protein [K15580]
* AH67_06925: ABC transporter [K15580]
* AH67_06250: ABC transporter permease [K15581]
* AH67_06245: peptide ABC transporter permease [K15582]
* AH67_06240: diguanylate cyclase [K10823, K15583]
* AH67_03160: ABC transporter substrate-binding protein [K02035]
* AH67_07860: ABC transporter substrate-binding protein [K02035]
* AH67_03165: ABC transporter permease [K02033]
* AH67_03170: ABC transporter permease [K02034]
* AH67_03175: diguanylate cyclase [K02031]
* AH67_03180: peptide ABC transporter ATPase [K02032]
* AH67_08715: membrane protein [K03217]
* AH67_01650: preprotein translocase subunit SecE [K03073]
* AH67_04620: preprotein translocase subunit SecG [K03075]
* AH67_02180: preprotein translocase subunit SecY [K03076]
* AH67_04420: preprotein translocase subunit YajC [K03210]
* AH67_06050: preprotein translocase subunit SecA [K03070; EC 7.4.2.8]
* AH67_00875: cell division protein FtsY [K03110]
* AH67_01385: signal recognition particle [K03106; EC 3.6.5.4]
